AMP biosynthesis via de novo pathway in Kribbella pittospori

Class: Purine metabolism. Proteins placed by automatic annotation (unreviewed entries).

Sub-pathway: AMP from IMP
Step 1 of 2: adenylosuccinate synthase (EC 6.3.4.4). Genes: purA (E0H73_35240, A0A4R0K9I1)
  IMP + L-aspartate + GTP = N(6)-(1,2-dicarboxyethyl)-AMP + GDP + phosphate + 2 H(+) [RHEA:15753]
Step 2 of 2: adenylosuccinate lyase (EC 4.3.2.2). Genes: E0H73_22090 (A0A4V2MAH8)
  (2S)-2-[5-amino-1-(5-phospho-beta-D-ribosyl)imidazole-4-carboxamido]succinate = 5-amino-1-(5-phospho-beta-D-ribosyl)imidazole-4-carboxamide + fumarate [RHEA:23920]
  N(6)-(1,2-dicarboxyethyl)-AMP = fumarate + AMP [RHEA:16853]
